Pathway: C5-Branched dibasic acid metabolism - Chryseolinea soli
KEGG pathway chk00660
Organism: Chryseolinea soli (Prokaryotes > Bacteria > Bacteroidota > Chryseolinea)
Genes are placed on KEGG's reference pathway by orthology. The organism may not use every step.
Class: Metabolism > Carbohydrate metabolism

Isoleucine biosynthesis, pyruvate => 2-oxobutanoate (module M00535, partly present)
1) Pyruvate => (R)-2-Methylmalate. Reaction R07399. No gene is listed for this step.
2) (R)-2-Methylmalate <=> 2-Methylmaleate. (R)-2-Methylmalate <=> 2-Methylmaleate + H2O (R03896, EC 4.2.1.35). Catalysed by 3-isopropylmalate/(R)-2-methylmalate dehydratase large subunit: leuC (D4L85_05830); 3-isopropylmalate/(R)-2-methylmalate dehydratase small subunit: leuD (D4L85_05825).
3) 2-Methylmaleate <=> D-erythro-3-Methylmalate. 2-Methylmaleate + H2O <=> D-erythro-3-Methylmalate (R03898, EC 4.2.1.35). Catalysed by 3-isopropylmalate/(R)-2-methylmalate dehydratase large subunit: leuC; 3-isopropylmalate/(R)-2-methylmalate dehydratase small subunit: leuD.
4) D-erythro-3-Methylmalate <=> 2-Oxobutanoate. 2-Oxobutanoate + CO2 + NADH + H+ <=> D-erythro-3-Methylmalate + NAD+ (R00994, EC 1.1.1.85). Catalysed by 3-isopropylmalate dehydrogenase: leuB (D4L85_05820).

Further reactions
  Pyruvate => Parapyruvate. Parapyruvate <=> 2 Pyruvate (R00008, EC 4.1.3.17). Catalysed by 4-hydroxy-4-methyl-2-oxoglutarate aldolase: D4L85_23390.
  Pyruvate => (S)-2-Acetolactate. (S)-2-Acetolactate + CO2 <=> 2 Pyruvate (R00226, EC 2.2.1.6). Catalysed by acetolactate synthase I/II/III large subunit: ilvB (D4L85_13200); acetolactate synthase I/III small subunit: D4L85_13195.
  Itaconate <=> Itaconyl-CoA. ATP + Itaconate + CoA <=> ADP + Orthophosphate + Itaconyl-CoA (R02404, EC 6.2.1.5). Catalysed by succinyl-CoA synthetase alpha subunit: sucD (D4L85_11910); succinyl-CoA synthetase beta subunit: D4L85_20540.
